Organism: Rattus norvegicus (translated from human by orthology)
Evidence: text mining, prediction, high-throughput screens or automatic expansion of pathway diagrams; not curated as such by hand

Text-mined or predicted regulation:
- Transcription factors without a cited paper, each regulates transcription of [this gene product]: Egr1, Foxa1, Mitf, Prdm14 [PAZAR, DoRothEA confidence D]

Target: Tbx22
Identifier: A0A0G2JUM5